Carbohydrate-active enzymes of one genome, by CAZy family (locus or protein name [GenBank protein]).
Glycoside Hydrolases (GH) in 3 proteins; GlycosylTransferases (GT) in 19 proteins; Carbohydrate Esterases (CE) in 1 proteins

GH18
  B1sIIB91_04735 [ASY24198.1]
GH25
  B1sIIB91_01605 [ASY23622.1]
GHnc
  B1sIIB91_04975 [ASY24242.1]
GT2
  B1sIIB91_00955 [ASY23502.1]
  B1sIIB91_03610 [ASY23992.1]
  B1sIIB91_05475 [ASY24323.1]
  B1sIIB91_03040 [ASY23886.1]
  B1sIIB91_01080 [ASY23526.1]
GT2+GT4
  B1sIIB91_05510 [ASY24330.1]
GT4
  B1sIIB91_01715 [ASY23643.1]
  B1sIIB91_01710 [ASY23642.1]
  B1sIIB91_02335 [ASY23759.1]
  B1sIIB91_02670 [ASY23817.1]
  B1sIIB91_05430 [ASY24316.1]
  B1sIIB91_05365 [ASY24304.1]
GT28
  B1sIIB91_03510 [ASY23975.1]
GT39
  B1sIIB91_05125 [ASY24264.1]
GT51
  B1sIIB91_05885 [ASY24390.1]
GT119
  B1sIIB91_03515 [ASY23976.1]
  B1sIIB91_04275 [ASY24118.1]
GTnc
  B1sIIB91_00450 [ASY23409.1]
CE14
  B1sIIB91_01040 [ASY23518.1]

Together, these records describe Candidatus Nanopelagicus abundans.